EMBL GEMs Geobacter sulfurreducens PCA: Lipopolysaccharide Biosynthesis / Recycling
Organism: Geobacter sulfurreducens PCA
57 reactions and 36 genes.
The model file names no subsystems; reactions are grouped by the subsystem or pathway that their identifiers have in BiGG, VMH, KEGG or MetaCyc, so a group may be only a fragment of its pathway.

- ATP [cytosol] + H2O [cytosol] + KDO(2)-lipid IV(A) [periplasm] -> ADP [cytosol] + H+ [cytosol] + Phosphate [cytosol] + KDO(2)-lipid IV(A) [extracellular space]. KDO(2)-lipid IV A transport via ABC system (periplasm to extracellular), encoded by NP_952937.1 and NP_952938.1 and NP_952939.1 and NP_952971.2 and NP_952972.1 and NP_953257.1 and NP_953414.3.
- H2O + KDO(2)-lipid IV(A) -> H+ + 3-hydroxy tetradecanoate (n-C14:0) + KDO(2)-lipid IV(B) in the extracellular space. KDO(2)-Lipid IV(A) 3-O-deacetylase (n-C14:0) (extracellular membrane), encoded by NP_954456.2.
- D-Arabinose 5-phosphate + H2O + Phosphoenolpyruvate -> 3-Deoxy-D-manno-octulosonate 8-phosphate + Phosphate in the cytosol. 3-deoxy -D-manno-octulosonic -acid 8-phosphate synthase (EC 2.5.1.55), encoded by NP_952943.1.
- H2O + 3-Deoxy-D-manno-octulosonate 8-phosphate -> 3-Deoxy-D-manno-2-octulosonate + Phosphate in the cytosol. 3-deoxy-manno-octulosonate-8-phosphatase (EC 3.1.3.45), encoded by NP_952941.2.
- CTP + 3-Deoxy-D-manno-2-octulosonate -> CMP-3-deoxy-D-manno-octulosonate + Diphosphate in the cytosol. 3-deoxy-manno-octulosonate cytidylyltransferase (EC 2.7.7.38), encoded by NP_952945.2.
- CMP-3-deoxy-D-manno-octulosonate + 2,3,2'3'-Tetrakis(beta-hydroxymyristoyl)-D-glucosaminyl-1,6-beta-D-glucosamine 1,4'-bisphosphate -> CMP + H+ + KDO-lipid IV(A) in the cytosol. 3-deoxy-D-manno-octulosonic acid transferase (EC 2.4.99.12), encoded by NP_953308.1.
- CMP-3-deoxy-D-manno-octulosonate + KDO-lipid IV(A) -> CMP + H+ + KDO(2)-lipid IV(A) in the cytosol. 3-deoxy-D-manno-octulosonic acid transferase (EC 2.4.99.13), encoded by NP_953308.1.
- Dodecanoyl-ACP (n-C12:0ACP) + KDO(2)-lipid IV(A) -> Acyl carrier protein + KDO(2)-lipid IV(A) with laurate in the cytosol. Endotoxin Synthesis (lauroyl transferase) (EC 2.3.1.241), encoded by NP_954460.1.
- (R)-3-Hydroxytetradecanoyl-[acyl-carrier protein] + UDP-N-acetyl-D-glucosamine <-> Acyl carrier protein + UDP-3-O-(3-hydroxytetradecanoyl)-N-acetylglucosamine in the cytosol. UDP-N-acetylglucosamine acyltransferase (EC 2.3.1.129), encoded by NP_952053.1 or NP_953313.1.
- (R)-3-Hydroxytetradecanoyl-[acyl-carrier protein] + UDP-2-N-acetylglucose-2,3-diamine <-> Acyl carrier protein + H+ + UDP-3-N-(3-hydroxytetradecanoyl)-2-N-acetylglucosediamine in the cytosol. UDP-2-N-acetylglucose-2,3-diamine acyltransferase, encoded by NP_952053.1 or NP_953313.1.
- H2O + UDP-3-N-(3-hydroxytetradecanoyl)-2-N-acetylglucosediamine -> Acetate + UDP-3-N-(3-hydroxytetradecanoyl)-glucose-2,3-diamine in the cytosol. UDP-3-N-2-N-acetylglucosediamine deacetylase, encoded by NP_951788.1.
- (R)-3-Hydroxytetradecanoyl-[acyl-carrier protein] + UDP-3-N-(3-hydroxytetradecanoyl)-glucose-2,3-diamine -> Acyl carrier protein + H+ + UDP-2,3-bis(3-hydroxytetradecanoyl)glucosediamine in the cytosol. UDP-3-N-(3-hydroxymyristoyl)glucosediamine 2-N-acyltransferase, encoded by NP_953315.1.
- 2,3-Bis(3-hydroxytetradecanoyl)-beta-D-glucosediamine 1-phosphate + UDP-2,3-bis(3-hydroxytetradecanoyl)glucosediamine -> H+ + UDP + Lipid A Disaccharide (glucosediaminyl) in the cytosol. Lipid A disaccaride synthase (glucosediaminyl), encoded by NP_953310.1.
- ATP + Lipid A Disaccharide (glucosediaminyl) -> ADP + H+ + 2,3,2'3'-Tetrakis(beta-hydroxymyristoyl)-D-glucosaminyl-1,6-beta-D-glucosediaminyl 1,4'-bisphosphate in the cytosol. Tetraacyldisaccharide 4'kinase (glucosediaminyl), encoded by NP_953307.1.
- CMP-3-deoxy-D-manno-octulosonate + 2,3,2'3'-Tetrakis(beta-hydroxymyristoyl)-D-glucosaminyl-1,6-beta-D-glucosediaminyl 1,4'-bisphosphate -> CMP + H+ + KDO-lipid IV(A) (glucosediaminyl) in the cytosol. 3-deoxy-D-manno-octulosonic acid transferase (glucosediaminyl), encoded by NP_953308.1.
- CMP-3-deoxy-D-manno-octulosonate + KDO-lipid IV(A) (glucosediaminyl) -> CMP + H+ + KDO(2)-lipid IV(A) (glucosediaminyl) in the cytosol. 3-deoxy-D-manno-octulosonic acid transferase (glucosediaminyl), encoded by NP_953308.1.
- Dodecanoyl-ACP (n-C12:0ACP) + KDO(2)-lipid IV(A) (glucosediaminyl) -> Acyl carrier protein + KDO(2)-lipid IV(A) with laurate (glucosediaminyl) in the cytosol. Endotoxin Synthesis (lauroyl transferase) (glucosediaminyl), encoded by NP_954460.1.
- Myristoyl-ACP (n-C14:0ACP) + KDO(2)-lipid IV(A) with laurate (glucosediaminyl) -> Acyl carrier protein + KDO(2)-lipid (A) (glucosediaminyl) in the cytosol. Endotoxin Synthesis (myristoyl transferase) (glucosediaminyl), no gene assigned.
- ADP-L-glycero-D-manno-heptose + KDO(2)-lipid (A) (glucosediaminyl) -> ADP + H+ + Heptosyl-kdo2-lipidA (glucosediaminyl) in the cytosol. Heptosyltransferase I (LPS core synthesis) (glucosediaminyl), encoded by NP_953291.1.
- ADP-L-glycero-D-manno-heptose + Heptosyl-kdo2-lipidA (glucosediaminyl) -> ADP + H+ + Heptosyl-heptosyl-kdo2-lipidA (glucosediaminyl) in the cytosol. Heptosyltransferase II (LPS core synthesis) (glucosediaminyl), encoded by NP_953305.1.
- UDPglucose + Heptosyl-heptosyl-kdo2-lipidA (glucosediaminyl) -> H+ + UDP + Glucosyl-heptosyl-heptosyl-kdo2-lipidA (glucosediamine) in the cytosol. Glucosyltransferase (LPS core synthesis) (glucosediamine) (glucosyl-(1->4Hep1)-heptosyl-(1->3)-heptosyl-(1->5)-kdo2-lipidA), encoded by NP_953303.1.
- ADP-L-glycero-D-manno-heptose + Glucosyl-heptosyl-heptosyl-kdo2-lipidA (glucosediamine) -> ADP + H+ + Heptosyl-glucosyl-heptosyl-heptosyl-kdo2-lipidA (glucosediamine) in the cytosol. Heptosyltransferase (LPS core synthesis) (glucosediamine) (heptosyl-(1->3Hep2)-glucosyl-(1->4Hep1)-heptosyl-(1->3)-heptosyl-(1->5)-kdo2-lipidA), encoded by NP_953301.1.
- ATP [cytosol] + H2O [cytosol] + Heptosyl-glucosyl-heptosyl-heptosyl-kdo2-lipidA (glucosediamine) [cytosol] -> ADP [cytosol] + H+ [cytosol] + Phosphate [cytosol] + Heptosyl-glucosyl-heptosyl-heptosyl-kdo2-lipidA (glucosediamine) [periplasm]. Geobacter metallireucens modelified lipid A transport via ABC system (periplasm), encoded by NP_953309.1.
- Undecaprenyl phosphate-4-amino-4-deoxy-L-arabinose + Heptosyl-glucosyl-heptosyl-heptosyl-kdo2-lipidA (glucosediamine) -> Undecaprenyl phosphate + 4-Amino-4-deoxy-L-arabinose modified core oligosaccharide lipid A (G. metallireducens, variant 2) in the periplasm. 4-amino-4-deoxy-L-arabinotransferase (LPS lipid A modification, periplasmic face of membrane)), no gene assigned.
- ATP [cytosol] + H2O [cytosol] + 4-Amino-4-deoxy-L-arabinose modified core oligosaccharide lipid A (G. metallireducens, variant 2) [periplasm] -> ADP [cytosol] + H+ [cytosol] + Phosphate [cytosol] + 4-Amino-4-deoxy-L-arabinose modified core oligosaccharide lipid A (G. metallireducens, variant 2) [extracellular space]. G. metallireducens core lipid A transport via ABC system (periplasm to extracellular), encoded by NP_952937.1 and NP_952938.1 and NP_952939.1 and NP_952971.2 and NP_952972.1 and NP_953257.1 and NP_953414.3.
- Undecaprenyl phosphate [periplasm] -> Undecaprenyl phosphate [cytosol]. Undecaprenyl phosphate transport (cytoplasm to periplasm), no gene assigned.
- Undecaprenyl phosphate + Uridine 5''-diphospho-{beta}-4-deoxy-4-formamido-L-arabinose -> Undecaprenyl phosphate-4-amino-4-formyl-L-arabinose + UDP in the cytosol. Undecaprenyl phosphate-L-Ara4FN transferase, encoded by NP_951681.1.
- H2O + Undecaprenyl phosphate-4-amino-4-formyl-L-arabinose -> Formate + Undecaprenyl phosphate-4-amino-4-deoxy-L-arabinose in the cytosol. Undecaprenyl phosphate-L-Ara4FN formylase, encoded by NP_953603.1.
- Undecaprenyl phosphate-4-amino-4-deoxy-L-arabinose [cytosol] -> Undecaprenyl phosphate-4-amino-4-deoxy-L-arabinose [periplasm]. Transport (cytoplasm to periplasm), no gene assigned.
- Undecaprenyl phosphate-4-amino-4-deoxy-L-arabinose + Heptosyl-glucosyl-heptosyl-heptosyl-kdo2-lipidA -> Undecaprenyl phosphate + 4-Amino-4-deoxy-L-arabinose modified core oligosaccharide lipid A (G. metallireducens, variant 1) in the periplasm. 4-amino-4-deoxy-L-arabinotransferase (LPS lipid A modification, periplasmic face of membrane)), no gene assigned.
- ATP [cytosol] + H2O [cytosol] + 4-Amino-4-deoxy-L-arabinose modified core oligosaccharide lipid A (G. metallireducens, variant 1) [periplasm] -> ADP [cytosol] + H+ [cytosol] + Phosphate [cytosol] + 4-Amino-4-deoxy-L-arabinose modified core oligosaccharide lipid A (G. metallireducens, variant 1) [extracellular space]. G. metallireducens core lipid A transport via ABC system (periplasm to extracellular), encoded by NP_952937.1 and NP_952938.1 and NP_952939.1 and NP_952971.2 and NP_952972.1 and NP_953257.1 and NP_953414.3.
- H2O + 4-Amino-4-deoxy-L-arabinose modified core oligosaccharide lipid A (G. metallireducens, variant 1) -> H+ + 3-hydroxy tetradecanoate (n-C14:0) + 4-Amino-4-deoxy-L-arabinose modified core oligosaccharide lipid B (G. metallireducens, variant 1) in the extracellular space. Geobacter metallireducens Lipid A (variant 1) 3-O-deacetylase (n-C14:0) (extracellular membrane), encoded by NP_954456.2.
- H2O + UDP-2,3-bis(3-hydroxytetradecanoyl)glucosediamine -> 2 H+ + UMP + 2,3-Bis(3-hydroxytetradecanoyl)-beta-D-glucosediamine 1-phosphate in the cytosol. UDP-N-2,N-3-di-(3-hydroxyacyl)glucosediamine pyrophosphatase, encoded by NP_953502.1.
- H2O + UDP-3-O-(3-hydroxytetradecanoyl)-N-acetylglucosamine -> Acetate + UDP-3-O-(3-hydroxytetradecanoyl)-D-glucosamine in the cytosol. UDP-3-O-acetylglucosamine deacetylase (EC 3.5.1.108), encoded by NP_951788.1.
- (R)-3-Hydroxytetradecanoyl-[acyl-carrier protein] + UDP-3-O-(3-hydroxytetradecanoyl)-D-glucosamine -> Acyl carrier protein + H+ + UDP-2,3-bis(3-hydroxytetradecanoyl)glucosamine in the cytosol. UDP-3-O-(3-hydroxymyristoyl)glucosamine acyltransferase (EC 2.3.1.191), encoded by NP_953315.1.
- 2,3-Bis(3-hydroxytetradecanoyl)-beta-D-glucosaminyl 1-phosphate + UDP-2,3-bis(3-hydroxytetradecanoyl)glucosamine -> H+ + Lipid A Disaccharide + UDP in the cytosol. Lipid A disaccaride synthase (EC 2.4.1.182), encoded by NP_953310.1.
- ATP + Lipid A Disaccharide -> ADP + H+ + 2,3,2'3'-Tetrakis(beta-hydroxymyristoyl)-D-glucosaminyl-1,6-beta-D-glucosamine 1,4'-bisphosphate in the cytosol. Tetraacyldisaccharide 4'kinase (EC 2.7.1.130), encoded by NP_953307.1.
- H2O + UDP-2,3-bis(3-hydroxytetradecanoyl)glucosamine -> 2 H+ + 2,3-Bis(3-hydroxytetradecanoyl)-beta-D-glucosaminyl 1-phosphate + UMP in the cytosol. UDP-sugar hydrolase (EC 3.6.1.54), encoded by NP_953502.1.
- KDO(2)-lipid IV(A) with laurate + Myristoyl-ACP (n-C14:0ACP) -> Acyl carrier protein + KDO(2)-lipid (A) in the cytosol. Endotoxin Synthesis (myristoyl transferase) (EC 2.3.1.243), no gene assigned.
- ADP-L-glycero-D-manno-heptose + KDO(2)-lipid (A) -> ADP + H+ + Heptosyl-kdo2-lipidA in the cytosol. Heptosyltransferase I (LPS core synthesis) (EC 2.4), encoded by NP_953291.1.
- ADP-L-glycero-D-manno-heptose + Heptosyl-kdo2-lipidA -> ADP + H+ + Heptosyl-heptosyl-kdo2-lipidA in the cytosol. Heptosyltransferase II (LPS core synthesis) (EC 2), encoded by NP_953305.1.
- Heptosyl-heptosyl-kdo2-lipidA + UDPglucose -> H+ + UDP + Glucosyl-heptosyl-heptosyl-kdo2-lipidA in the cytosol. Glucosyltransferase (LPS core synthesis) (glucosyl-(1->4Hep1)-heptosyl-(1->3)-heptosyl-(1->5)-kdo2-lipidA), encoded by NP_953303.1.
- ADP-L-glycero-D-manno-heptose + Glucosyl-heptosyl-heptosyl-kdo2-lipidA -> ADP + H+ + Heptosyl-glucosyl-heptosyl-heptosyl-kdo2-lipidA in the cytosol. Heptosyltransferase (LPS core synthesis) (heptosyl-(1->3Hep2)-glucosyl-(1->4Hep1)-heptosyl-(1->3)-heptosyl-(1->5)-kdo2-lipidA), encoded by NP_953301.1.
- ATP [cytosol] + H2O [cytosol] + Heptosyl-glucosyl-heptosyl-heptosyl-kdo2-lipidA [cytosol] -> ADP [cytosol] + H+ [cytosol] + Phosphate [cytosol] + Heptosyl-glucosyl-heptosyl-heptosyl-kdo2-lipidA [periplasm]. Geobacter metallireucens modelified lipid A transport via ABC system (periplasm), encoded by NP_953309.1.
- ATP [cytosol] + H2O [cytosol] + KDO(2)-lipid (A) [cytosol] -> ADP [cytosol] + H+ [cytosol] + Phosphate [cytosol] + KDO(2)-lipid (A) [periplasm]. Lipid A transport via ABC system (periplasm), encoded by NP_951163.1 or NP_953309.1.
- ATP [cytosol] + H2O [cytosol] + KDO(2)-lipid (A) [periplasm] -> ADP [cytosol] + H+ [cytosol] + Phosphate [cytosol] + KDO(2)-lipid (A) [extracellular space]. Lipid A transport via ABC system (periplasm to extracellular), encoded by NP_952937.1 and NP_952938.1 and NP_952939.1 and NP_952971.2 and NP_952972.1 and NP_953257.1 and NP_953414.3.
- H2O + KDO(2)-lipid (A) -> H+ + 3-hydroxy tetradecanoate (n-C14:0) + KDO(2)-lipid (B) in the extracellular space. Lipid A 3-O-deacetylase (n-C14:0) (extracellular membrane), encoded by NP_954456.2.
- Sedoheptulose 7-phosphate -> D-Glycero-D-manno-heptose 7-phosphate in the cytosol. Sedoheptulose 7-phosphate isomerase (EC 5.3.1.28), encoded by NP_953136.1.
- ATP + D-Glycero-D-manno-heptose 7-phosphate -> ADP + D-Glycero-D-manno-heptose 1,7-bisphosphate + H+ in the cytosol. D-glycero-D-manno-heptose 7-phosphate kinase, encoded by NP_951267.1 or NP_953134.1.
- D-Glycero-D-manno-heptose 1,7-bisphosphate + H2O -> D-Glycero-D-manno-heptose 1-phosphate + Phosphate in the cytosol. D-glycero-D-manno-heptose 1,7-bisphosphate phosphatase, encoded by NP_953133.1.
- ATP + D-Glycero-D-manno-heptose 1-phosphate + H+ -> ADP-D-glycero-D-manno-heptose + Diphosphate in the cytosol. D-glycero-D-manno-hepose 1-phosphate adenyltransferase (EC 2.7.7.70), encoded by NP_951267.1 or NP_953134.1.
- ADP-D-glycero-D-manno-heptose -> ADP-L-glycero-D-manno-heptose in the cytosol. ADP-D-glycero-D-manno-heptose epimerase (EC 5.1.3.20), no gene assigned.
- NAD+ + UDP-N-acetyl-D-glucosamine <-> H+ + NADH + UDP-2-acetamido-2-deoxy-alpha-D-ribo-hexopyranos-3-ulose in the cytosol. UDP-N-acetylglucosamine 3-dehydrogenase, NAD-dependent, encoded by NP_953312.1.
- L-Glutamate + UDP-2-acetamido-2-deoxy-alpha-D-ribo-hexopyranos-3-ulose <-> 2-Oxoglutarate + UDP-2-N-acetylglucose-2,3-diamine in the cytosol. UDP-2-acetamido-2-deoxy-alpha-D-ribo-hexopyranos-3-ulose 3-aminotransferase, encoded by NP_953311.1.
- L-Glutamate + UDP-4-keto-pyranose <-> 2-Oxoglutarate + Uridine 5''-diphospho-{beta}-4-deoxy-4-amino-L-arabinose in the cytosol. UDP-4''-ketopentose:UDP-4-amino-4-deoxy-L-arabinose aminotransferase (EC 2.6.1.87), encoded by NP_953023.1 or NP_954063.1.
- 10-Formyltetrahydrofolate + Uridine 5''-diphospho-{beta}-4-deoxy-4-amino-L-arabinose -> H+ + 5,6,7,8-Tetrahydrofolate + Uridine 5''-diphospho-{beta}-4-deoxy-4-formamido-L-arabinose in the cytosol. UDP-L-Ara4N formyltransferase (EC 2.1.2.13), no gene assigned.
- NAD+ + UDP-D-glucuronate -> CO2 + NADH + UDP-4-keto-pyranose in the cytosol. UDP-glucuronate C-4'' decarboxylase (EC 1.1.1.305), no gene assigned.

Genes: NP_954460.1, NP_953303.1, NP_954456.2, NP_953309.1, NP_952937.1, NP_952938.1, NP_952939.1, NP_952971.2, NP_952972.1, NP_953257.1, NP_953414.3, NP_951267.1, NP_953134.1, NP_953133.1, NP_953291.1, NP_953305.1, NP_953301.1, NP_952945.2, NP_952941.2, NP_952943.1, NP_951163.1, NP_953310.1, NP_953308.1, NP_953136.1, NP_953307.1, NP_953315.1, NP_953312.1, NP_953311.1, NP_952053.1, NP_953313.1, NP_953023.1, NP_954063.1, NP_951788.1, NP_953603.1, NP_951681.1, NP_953502.1